Entner-Doudoroff pathway in Loktanella salsilacus 1A07899

Genome GCF_024206795.1 (Alphaproteobacteria); 1 of 1 orthologous groups present.

- Eda, 2-keto-3-deoxy-6-phosphogluconate aldolase (COG0800; EC 4.1.2.14): KBW81_RS02865 (WP_254248255.1, 201 aa), KBW81_RS08715 (WP_254246907.1, 213 aa)
